# Predicted complex FBLN2-ZNF440-ZNF749
Organism: Homo sapiens
Complex Portal accession: CPX-25238

Components:
- ZNF749 (Zinc finger protein 749, UniProt O43361)
- FBLN2 (Fibulin-2, UniProt P98095)
- ZNF440 (Zinc finger protein 440, UniProt Q8IYI8)

hu.MAP: huMAP3_06645.1
Evidence: machine learning method evidence used in automatic assertion (ECO:0008004)